Thiamine metabolism in Bacillus flexus 27Col1 1E
Subsystem of AGORA2 Bacillus flexus 27Col1 1E, a genome-scale metabolic model of Bacillus flexus 27Col1 1E, version 2.01. It holds 10 reactions and 15 genes.

1. 4-amino-5-hydroxymethyl-2-methylpyrimidine synthetase
   5-amino-1-(5-phospho-D-ribosyl)imidazole + H2O → 4-Amino-5-hydroxymethyl-2-methylpyrimidine + glycolaldehyde + 0.5 O2 + phosphate  (cytosol)
   Genes: g.209156.CDS.5410
   MetaNetX MNXR80464

2. hydroxymethylpyrimidine kinase (ATP), EC 2.7.1.49
   4-Amino-5-hydroxymethyl-2-methylpyrimidine + ATP → 4-Amino-2-methyl-5-phosphomethylpyrimidine + ADP + H+  (cytosol)
   Genes: g.209156.CDS.4875 or g.209156.CDS.5044
   MetaNetX MNXR2985

3. phosphomethylpyrimidine kinase, EC 2.7.4.7
   4-Amino-2-methyl-5-phosphomethylpyrimidine + ATP → 2-Methyl-4-amino-5-hydroxymethylpyrimidine diphosphate + ADP  (cytosol)
   Genes: g.209156.CDS.5044 or g.209156.CDS.4875
   MetaNetX MNXR69768

4. thiamine-phosphate diphosphorylase, EC 2.5.1.3
   2-Methyl-4-amino-5-hydroxymethylpyrimidine diphosphate + 4-Methyl-5-(2-phosphoethyl)-thiazole + H+ → Diphosphate + Thiamin monophosphate  (cytosol)
   Genes: g.209156.CDS.4248 or g.209156.CDS.5344
   MetaNetX MNXR55960

5. Glycine oxidase, EC 1.4.3.19
   Glycine + O2 → Hydrogen peroxide + Iminoglycine  (cytosol)
   Genes: g.209156.CDS.5110
   MetaNetX MNXR94114

6. GLYO1
   Glycine + H2O + O2 → glyoxylate + Hydrogen peroxide + Ammonium  (cytosol)
   Genes: g.209156.CDS.5110

7. thiazole phosphate synthesis
   ATP + L-cysteine + 1-deoxy-D-xylulose 5-phosphate + L-tyrosine → 4-Hydroxy-benzyl alcohol + 4-Methyl-5-(2-phosphoethyl)-thiazole + L-alanine + AMP + CO2 + H2O + H+ + Diphosphate  (cytosol)
   Genes: g.209156.CDS.5488 and (g.209156.CDS.2782 or g.209156.CDS.2979 or g.209156.CDS.2826) and unknown genes and g.209156.CDS.5404 and g.209156.CDS.5106
   MetaNetX MNXR69971

8. Thiamin Pyrophosphokinase (Ec 2.7.6.2)
   ATP + Thiamin → AMP + H+ + Thiamine diphosphate  (cytosol)
   Genes: g.209156.CDS.1865
   KEGG R00619; MetaNetX MNXR104886

9. thiaminase, EC 3.5.99.2
   H2O + Thiamin → 4-Amino-5-hydroxymethyl-2-methylpyrimidine + 4-Methyl-5-(2-hydroxyethyl)-thiazole + H+  (cytosol)
   Genes: g.209156.CDS.181
   MetaNetX MNXR5106

10. hydroxyethylthiazole kinase, EC 2.7.1.50
   4-Methyl-5-(2-hydroxyethyl)-thiazole + ATP → 4-Methyl-5-(2-phosphoethyl)-thiazole + ADP + H+  (cytosol)
   Genes: g.209156.CDS.4860
   MetaNetX MNXR2946